A KEGG organism pathway
Organism: Agarivorans sediminis (Prokaryotes > Bacteria > other Gammaproteobacteria > Agarivorans)
Projected from a reference pathway through KEGG orthologs, so not all of it need apply to this organism.

## Reaction sequence 1
(1) L-Aspartate => Iminoaspartate. L-Aspartate + Oxygen <=> Iminoaspartate + Hydrogen peroxide (R00481, EC 1.4.3.16). Catalysed by L-aspartate oxidase: nadB (M0C34_14485).
(2) Iminoaspartate => Quinolinate. Quinolinate + 2 H2O + Orthophosphate <=> Iminoaspartate + Glycerone phosphate (R04292, EC 2.5.1.72). Catalysed by quinolinate synthase: nadA (M0C34_10250).
(3) Quinolinate => Nicotinate D-ribonucleotide. Nicotinate D-ribonucleotide + Diphosphate + CO2 <=> Quinolinate + 5-Phospho-alpha-D-ribose 1-diphosphate (R03348, EC 2.4.2.19). Catalysed by nicotinate-nucleotide pyrophosphorylase (carboxylating): nadC (M0C34_17060).
(4) Nicotinate D-ribonucleotide <=> Deamino-NAD+. ATP + Nicotinate D-ribonucleotide <=> Diphosphate + Deamino-NAD+ (R03005, EC 2.7.7.18). Catalysed by nicotinate-nucleotide adenylyltransferase: nadD (M0C34_06400).
(5) Deamino-NAD+ => NAD+. ATP + Deamino-NAD+ + Ammonia <=> AMP + Diphosphate + NAD+ (R00189, EC 6.3.1.5). Catalysed by NAD+ synthase: nadE (M0C34_20810).

## Further reactions
  Succinate semialdehyde => Succinate. Succinate semialdehyde + NAD+ + H2O <=> Succinate + NADH + H+ (R00713, EC 1.2.1.16). Catalysed by succinate-semialdehyde dehydrogenase / glutarate-semialdehyde dehydrogenase: M0C34_10105.
  Succinate semialdehyde => Succinate. Succinate semialdehyde + NADP+ + H2O <=> Succinate + NADPH + H+ (R00714, EC 1.2.1.16, 1.2.1.79). Catalysed by succinate-semialdehyde dehydrogenase / glutarate-semialdehyde dehydrogenase: M0C34_10105.
  Nicotinate D-ribonucleotide => Nicotinate D-ribonucleoside. Nicotinate D-ribonucleotide + H2O <=> Nicotinate D-ribonucleoside + Orthophosphate (R03346, EC 3.1.3.5). Catalysed by 5'-nucleotidase: M0C34_12340; 5'-nucleotidase: M0C34_11685; 5'/3'-nucleotidase: surE (M0C34_14370); 5'-nucleotidase / UDP-sugar diphosphatase: ushA (M0C34_06625).
  Nicotinate D-ribonucleoside <=> Nicotinate. Nicotinate D-ribonucleoside + Orthophosphate <=> Nicotinate + alpha-D-Ribose 1-phosphate + H+ (R02295, EC 2.4.2.1). Catalysed by purine-nucleoside phosphorylase: deoD (M0C34_16725).
  Deamino-NAD+ => Nicotinate D-ribonucleotide. Deamino-NAD+ + H2O <=> AMP + Nicotinate D-ribonucleotide (R03004, EC 3.6.1.22, 3.6.1.9). Catalysed by NAD+ diphosphatase: nudC (M0C34_18340); nucleoside triphosphate diphosphatase: mazG (M0C34_14405).
  NAD+ => Nicotinamide D-ribonucleotide. NAD+ + H2O <=> AMP + Nicotinamide D-ribonucleotide (R00103, EC 3.6.1.22, 3.6.1.9). Catalysed by NAD+ diphosphatase: nudC; nucleoside triphosphate diphosphatase: mazG.
  Nicotinamide D-ribonucleotide <=> NAD+. ATP + Nicotinamide D-ribonucleotide <=> Diphosphate + NAD+ (R00137, EC 2.7.7.18). Catalysed by nicotinate-nucleotide adenylyltransferase: nadD.
  NAD+ => NADP+. ATP + NAD+ <=> ADP + NADP+ (R00104, EC 2.7.1.23). Catalysed by NAD+ kinase: nadK (M0C34_05660).
  NAD+ => Nicotinamide. NAD+ + Histone N6-acetyl-L-lysine + H2O <=> Nicotinamide + Histone-L-lysine + O-Acetyl-ADP-ribose + H+ (R10633, EC 2.3.1.286). Catalysed by NAD-dependent protein deacetylase/lipoamidase: cobB (M0C34_09875).
  NAD+ => Nicotinamide. NAD+ + Protein N6-acetyl-L-lysine + H2O <=> Nicotinamide + Protein lysine + O-Acetyl-ADP-ribose + H+ (R10634, EC 2.3.1.286). Catalysed by NAD-dependent protein deacetylase/lipoamidase: cobB.
  NAD+ <=> NADP+. NADPH + NAD+ + H+ <=> NADP+ + NADH + H+ (R13176, EC 7.1.1.1). Catalysed by proton-translocating NAD(P)+ transhydrogenase subunit alpha: M0C34_01360; proton-translocating NAD(P)+ transhydrogenase subunit beta: pntB (M0C34_01355).
  Nicotinamide D-ribonucleotide => Nicotinamide-beta-riboside. Nicotinamide D-ribonucleotide + H2O <=> Nicotinamide-beta-riboside + Orthophosphate (R02323, EC 3.1.3.5). Catalysed by 5'-nucleotidase: M0C34_12340; 5'-nucleotidase: M0C34_11685; 5'/3'-nucleotidase: surE; 5'-nucleotidase / UDP-sugar diphosphatase: ushA.
  Nicotinamide-beta-riboside <=> Nicotinamide. Nicotinamide-beta-riboside + Orthophosphate <=> Nicotinamide + alpha-D-Ribose 1-phosphate (R02294, EC 2.4.2.1). Catalysed by purine-nucleoside phosphorylase: deoD.

This pathway is Nicotinate and nicotinamide metabolism - Agarivorans sediminis.
KEGG pathway agz00760
Class: Metabolism > Metabolism of cofactors and vitamins

## Modules complete in this genome
  NAD biosynthesis, aspartate => quinolinate => NAD (M00115)
